Tetrahydrofolate interconversion in Brachybacterium muris UCD-AY4

Class: One-carbon metabolism. Proteins placed by automatic annotation (unreviewed entries).

Member: glycine hydroxymethyltransferase (EC 2.1.2.1). Genes: glyA (D641_0112340, A0A022KW83)
  (6R)-5,10-methylene-5,6,7,8-tetrahydrofolate + glycine + H2O = (6S)-5,6,7,8-tetrahydrofolate + L-serine [RHEA:15481]
Member: methylenetetrahydrofolate reductase (NADH) (EC 1.5.1.54); methylenetetrahydrofolate reductase [NAD(P)H] (EC 1.5.1.20). Genes: D641_0111080 (A0A022KSI0)
  (6S)-5-methyl-5,6,7,8-tetrahydrofolate + NAD(+) = (6R)-5,10-methylene-5,6,7,8-tetrahydrofolate + NADH + H(+) [RHEA:19821]
Member: formate--tetrahydrofolate ligase (EC 6.3.4.3). Genes: fhs (D641_0100400, A0A022L147)
  (6S)-5,6,7,8-tetrahydrofolate + formate + ATP = (6R)-10-formyltetrahydrofolate + ADP + phosphate [RHEA:20221]
Member: methenyltetrahydrofolate cyclohydrolase (EC 3.5.4.9); methylenetetrahydrofolate dehydrogenase (NADP(+)) (EC 1.5.1.5). Genes: folD (D641_0112335, A0A022KS11)
  (6R)-5,10-methenyltetrahydrofolate + H2O = (6R)-10-formyltetrahydrofolate + H(+) [RHEA:23700]
  (6R)-5,10-methylene-5,6,7,8-tetrahydrofolate + NADP(+) = (6R)-5,10-methenyltetrahydrofolate + NADPH [RHEA:22812]
